Integrated stress response (ISR) signaling pathway - Buttiauxella sp. 3AFRM03
KEGG pathway buf04156
Organism: Buttiauxella sp. 3AFRM03 (Prokaryotes > Bacteria > Enterobacteria > Buttiauxella)
The steps and any description are KEGG's general ones. This genome's genes are matched to them by orthology.
Class: Cellular Processes > Cell growth and death

[Genes]
* htpG (D8682_10075): molecular chaperone HtpG [K04079]
* D8682_06790: tRNA-Met [K14230]
* D8682_09060: tRNA-Met [K14230]
* D8682_09080: tRNA-Met [K14230]
* D8682_12155: tRNA-Met [K14230]
* D8682_18150: tRNA-Met [K14230]
* D8682_20125: tRNA-Met [K14230]
* D8682_20130: tRNA-Met [K14230]
* D8682_20135: tRNA-Met [K14230]
* dnaK (D8682_18940): molecular chaperone DnaK [K04043]
* groL (D8682_13420): chaperonin GroEL [K04077; EC 5.6.1.7]
* D8682_25935: gamma-glutamylcyclotransferase [K07232; EC 4.3.2.7]
